Organism: Heterocephalus glaber
Source: Rat Genome Database Pathway Ontology annotations
Evidence codes: ISO sequence orthology

Genes annotated directly (4):
- Notch1 (notch receptor 1): ISO PMID:15472075
- Notch3 (notch receptor 3): ISO PMID:9388399
- Dll3 (delta like canonical Notch ligand 3): ISO PMID:12141422
- Jag1 (jagged canonical Notch ligand 1): ISO PMID:15057910

Pathway: altered Notch signaling pathway involving the main players
An altered Notch signaling pathway due to mutation(s) in the main players. They include receptor(s), ligand(s), and members of the CSL complex.
Identifier: PW:0000340
Parent terms: is a altered Notch signaling pathway
